A KEGG organism pathway
Organism: Glossina fuscipes (tsetse fly) (Eukaryotes > Animals > Insects > Diptera)
Genes are placed on KEGG's reference pathway by orthology. The organism may not use every step.

[Reaction sequence 1]
Step 1: D-Galactose <=> alpha-D-Galactose (R10619, EC 5.1.3.3). Catalysed by aldose 1-epimerase: 119638536, 119644990.
Step 2: alpha-D-Galactose => alpha-D-Galactose 1-phosphate. ATP + alpha-D-Galactose <=> ADP + alpha-D-Galactose 1-phosphate (R01092, EC 2.7.1.6). Catalysed by galactokinase: 119635126.
Step 3: alpha-D-Galactose 1-phosphate + UDP-glucose <=> UDP-alpha-D-galactose + D-Glucose 1-phosphate. UDP-glucose + alpha-D-Galactose 1-phosphate <=> D-Glucose 1-phosphate + UDP-alpha-D-galactose (R00955, EC 2.7.7.12). Catalysed by UDPglucose--hexose-1-phosphate uridylyltransferase: Galt (119638848).
Step 4: UDP-alpha-D-galactose <=> UDP-glucose. UDP-glucose <=> UDP-alpha-D-galactose (R00291, EC 5.1.3.2). Catalysed by UDP-glucose 4-epimerase: Gale (119645179).

[Further reactions]
* D-Galactose <=> Galactitol. D-Galactose + NADH + H+ <=> Galactitol + NAD+ (R01093, EC 1.1.1.21). Catalysed by aldehyde reductase: 119631328, 119631329, 119632171, 119636558, 119638432, 119638442, 119638443, 119638444, 119642875, 119642877, 119645292.
* D-Tagatose 6-phosphate <=> D-Tagatose 1,6-bisphosphate. D-Tagatose 6-phosphate + ATP <=> D-Tagatose 1,6-bisphosphate + ADP (R03236, EC 2.7.1.11). Catalysed by 6-phosphofructokinase 1: Pfk (119636155).
* D-Tagatose 6-phosphate <=> D-Tagatose 1,6-bisphosphate. CTP + D-Tagatose 6-phosphate <=> CDP + D-Tagatose 1,6-bisphosphate (R03237, EC 2.7.1.11). Catalysed by 6-phosphofructokinase 1: Pfk.
* D-Tagatose 6-phosphate <=> D-Tagatose 1,6-bisphosphate. UTP + D-Tagatose 6-phosphate <=> UDP + D-Tagatose 1,6-bisphosphate (R03238, EC 2.7.1.11). Catalysed by 6-phosphofructokinase 1: Pfk.
* D-Tagatose 6-phosphate <=> D-Tagatose 1,6-bisphosphate. ITP + D-Tagatose 6-phosphate <=> IDP + D-Tagatose 1,6-bisphosphate (R03239, EC 2.7.1.11). Catalysed by 6-phosphofructokinase 1: Pfk.
* D-Galactose <=> Galactitol. D-Galactose + NADPH + H+ <=> Galactitol + NADP+ (R01095, EC 1.1.1.21). Catalysed by aldehyde reductase: 119631328, 119631329, 119632171, 119636558, 119638432, 119638442, 119638443, 119638444, 119642875, 119642877, 119645292.
* Lactose => alpha-D-Glucose + D-Galactose. Lactose + H2O <=> alpha-D-Glucose + D-Galactose (R01678, EC 3.2.1.23). Catalysed by beta-galactosidase: 119639580, 119642346.
* alpha-D-Glucose <=> alpha-D-Glucose 6-phosphate. ATP + alpha-D-Glucose <=> ADP + alpha-D-Glucose 6-phosphate (R01786, EC 2.7.1.1). Catalysed by hexokinase: Hex-A (119637376), 119638342, 119638343, 119638344, 119638345, 119638346, 119638347.
* alpha-D-Glucose 6-phosphate <=> alpha-D-Glucose. alpha-D-Glucose 6-phosphate + H2O <=> alpha-D-Glucose + Orthophosphate (R01788, EC 3.1.3.9). Catalysed by glucose-6-phosphatase: G6P (119642375).
* Sucrose => D-Glucose + D-Fructose. Sucrose + H2O <=> D-Fructose + D-Glucose (R00801, EC 3.2.1.20). Catalysed by alpha-glucosidase: 119633013, 119634968, 119636403.
* D-Glucose 1-phosphate <=> UDP-glucose. UTP + D-Glucose 1-phosphate <=> Diphosphate + UDP-glucose (R00289, EC 2.7.7.9). Catalysed by UTP--glucose-1-phosphate uridylyltransferase: UGP (119637913).
* D-Glucose 1-phosphate <=> alpha-D-Glucose 6-phosphate (R00959, EC 5.4.2.2). Catalysed by phosphoglucomutase: Pgm1 (119631546), Pgm2a (119641215).

Name of this pathway: Galactose metabolism - Glossina fuscipes (tsetse fly)
KEGG pathway gfs00052
Class: Metabolism > Carbohydrate metabolism

[Modules complete in this genome]
* Galactose degradation, Leloir pathway, galactose => alpha-D-glucose-1P (M00632)
* UDP-Gal biosynthesis, Gal => UDP-Gal (M00554)
